L-tryptophan biosynthesis in Roseburia porci

Class: Amino-acid biosynthesis. Proteins placed by automatic annotation (unreviewed entries).

Sub-pathway: L-tryptophan from chorismate
Step 1 of 5: anthranilate synthase (EC 4.1.3.27). Genes: trpE (FYJ75_06105, A0A6L5YPY1)
  chorismate + L-glutamine = anthranilate + pyruvate + L-glutamate + H(+) [RHEA:21732]
Step 2 of 5: anthranilate phosphoribosyltransferase (EC 2.4.2.18). Genes: trpD (FYJ75_06080, A0A6L5YQN4)
  N-(5-phospho-beta-D-ribosyl)anthranilate + diphosphate = 5-phospho-alpha-D-ribose 1-diphosphate + anthranilate [RHEA:11768]
Step 3 of 5: phosphoribosylanthranilate isomerase (EC 5.3.1.24). Genes: trpF (FYJ75_10990, A0A6L5YU86)
  N-(5-phospho-beta-D-ribosyl)anthranilate = 1-(2-carboxyphenylamino)-1-deoxy-D-ribulose 5-phosphate [RHEA:21540]
Step 4 of 5: indole-3-glycerol-phosphate synthase (EC 4.1.1.48). Genes: trpC (FYJ75_06095, A0A6L5YSE1)
  1-(2-carboxyphenylamino)-1-deoxy-D-ribulose 5-phosphate + H(+) = (1S,2R)-1-C-(indol-3-yl)glycerol 3-phosphate + CO2 + H2O [RHEA:23476]
Step 5 of 5: tryptophan synthase (EC 4.2.1.20). Genes: trpB (FYJ75_06090, A0A6L5YQC4), trpA (FYJ75_06085, A0A6L5YRL6)
  (1S,2R)-1-C-(indol-3-yl)glycerol 3-phosphate + L-serine = D-glyceraldehyde 3-phosphate + L-tryptophan + H2O [RHEA:10532]
